One subsystem of Pgriseofulvum (Penicillium-GEMs), a genome-scale metabolic model of Penicillium griseofulvum: 4 reactions and 5 genes.
The model file names no subsystems; reactions are grouped by the subsystem or pathway that their identifiers have in BiGG, VMH, KEGG or MetaCyc, so a group may be only a fragment of its pathway.

reaction | equation | compartment | EC | gene rule | PMID
no name ENZRXN-1483 | 1,2-dihydroxy-5-(methylthio)pent-1-en-3-one + oxygen -> formate + H+ + 4-(methylthio)-2-oxobutanoate | CCO-CYTOSOL | - | KXG50350.1 | -
no name ENZRXN-22927 | L-methionine + 2-oxoglutaramate <-> L-glutamine + 4-(methylthio)-2-oxobutanoate | CCO-CYTOSOL | - | KXG45493.1 or KXG50339.1 | -
no name ENZRXN-1502 | S-methyl-5-thio-alpha-D-ribose 1-phosphate -> 5-methylthioribulose 1-phosphate | CCO-CYTOSOL | - | KXG45394.1 | -
no name ENZRXN8J2-1924 | 5-methylthioribulose 1-phosphate -> 5-(methylthio)-2,3-dioxopentyl 1-phosphate + H2O | CCO-CYTOSOL | - | KXG53133.1 | -

Genes: KXG53133.1, KXG50350.1, KXG45493.1, KXG50339.1, KXG45394.1

Subsystem: S-methyl-5-thio-alpha-D-ribose 1-phosphate degradation I